Pyridoxal 5'-phosphate salvage in Mesohalobacter halotolerans

Class: Cofactor metabolism. Proteins placed by automatic annotation (unreviewed entries).

Sub-pathway: pyridoxal 5'-phosphate from pyridoxine 5'-phosphate
Step 1 of 1: pyridoxal 5'-phosphate synthase (EC 1.4.3.5). Genes: pdxH (FCN74_11215, A0A4V6AL82)
  pyridoxine 5'-phosphate + O2 = pyridoxal 5'-phosphate + H2O2 [RHEA:15149]
  pyridoxamine 5'-phosphate + O2 + H2O = pyridoxal 5'-phosphate + H2O2 + NH4(+) [RHEA:15817]
